Phospholipid biosynthesis in Poseidonibacter parvus LPB0137

Genome GCF_001956695.1 (Campylobacterota); 7 of 8 orthologous groups present.

- PlsC, 1-acyl-sn-glycerol-3-phosphate acyltransferase (COG0204; EC 2.3.1.51): LPB137_RS01600 (WP_076083489.1, 228 aa), LPB137_RS08435 (WP_076087004.1, 203 aa), LPB137_RS12920 (WP_076088746.1, 1163 aa), LPB137_RS14270 (WP_076089066.1, 228 aa)
- CdsA, CDP-diglyceride synthetase (COG0575; EC 2.7.7.41): LPB137_RS01180 (WP_076083280.1, 252 aa)
- Cls, Phosphatidylserine/phosphatidylglycerophosphate/cardiolipin synthase (COG1502; EC 2.7.8.8): LPB137_RS07640 (WP_076086601.1, 167 aa)
- Psd, Phosphatidylserine decarboxylase (COG0688; EC 4.1.1.65): LPB137_RS13175 (WP_076088829.1, 268 aa)
- PgsA, Phosphatidylglycerophosphate synthase (COG0558; EC 2.7.8.5): LPB137_RS08425 (WP_076087000.1, 193 aa), LPB137_RS09495 (WP_076087421.1, 181 aa)
- PgpA, Phosphatidylglycerophosphatase A (COG1267; EC 3.1.3.27): LPB137_RS00790 (WP_076083078.1, 158 aa)
- PgpB, Membrane-associated phospholipid phosphatase (COG0671; EC 3.1.3.27): LPB137_RS07750 (WP_083657176.1, 187 aa)
Not found in this genome: PlsB (COG2937)
